Organism: Faecalibacterium prausnitzii A2165, genome GCF_002734145.1 (Clostridia); 1 of 7 orthologous groups of one pathway present.

- DotG, Type IVB secretion/DNA transfer system protein DotG/IcmE, contains pentapeptide repeats (COG1357): CG447_RS03370 (WP_005932413.1, 195 aa)
Not found in this genome: DotC (COG6034), DotD (COG6035), DotE (COG6036), DotF (COG6037), DotH (COG6038), DotN (COG6039)

Pathway or system: Type IVB secretion/DNA transfer system.
